Subunit: PCDHB16
Organism: Homo sapiens

Predicted complexes listed under this subunit:
C2CD2L, PCDHB16 [hu.MAP3]